Cell cycle organisation > DNA replication > elongation > DNA polymerase delta complex > component POLD3
Calamus simplicifolius, MapMan bin assignment (PLAZA 5.0)

Identifier: 13.2.3.2.3
Parent bin: Cell cycle organisation > DNA replication > elongation > DNA polymerase delta complex

Genes assigned to this bin (1):
- CALSI_Maker00010477
